Pathway: Glyoxylate and dicarboxylate metabolism - Borreliella californiensis
KEGG pathway bcaf00630
Organism: Borreliella californiensis (Prokaryotes > Bacteria > Spirochaetota > Borreliella)
The steps and any description are KEGG's general ones. This genome's genes are matched to them by orthology.
Only part of this genome's gene assignments is listed here.
Class: Metabolism > Carbohydrate metabolism

Reactions
2-Phosphoglycolate => Glycolate. 2-Phosphoglycolate + H2O <=> Glycolate + Orthophosphate (R01334, EC 3.1.3.18). Catalysed by phosphoglycolate phosphatase: QIA17_03935.
Glycine => L-Serine. 5,10-Methylenetetrahydrofolate + Glycine + H2O <=> Tetrahydrofolate + L-Serine (R00945, EC 2.1.2.1). Catalysed by glycine hydroxymethyltransferase: glyA (QIA17_03525).
